Organism: Methanogenium organophilum DSM 3596, genome GCF_026684035.1 (Euryarchaeota); 6 of 15 orthologous groups of one pathway present.

- NuoC, NADH:ubiquinone oxidoreductase 27 kD subunit (chain C) (COG0852; EC 7.1.1.2): OU421_RS05185 (WP_268187545.1, 127 aa)
  a ubiquinone + NADH + 5 H(+)(in) = a ubiquinol + NAD(+) + 4 H(+)(out)
- NuoL, Membrane H+-translocase/NADH:ubiquinone oxidoreductase subunit 5 (chain L)/Multisubunit Na+/H+ antiporter, MnhA subunit (COG1009; EC 7.1.1.2): OU421_RS05170 (WP_268187542.1, 634 aa)
  a ubiquinone + NADH + 5 H(+)(in) = a ubiquinol + NAD(+) + 4 H(+)(out)
- NuoG, NADH dehydrogenase/NADH:ubiquinone oxidoreductase 75 kD subunit (chain G) (COG1034; EC 7.1.1.2): OU421_RS07945 (WP_268185546.1, 247 aa)
  a ubiquinone + NADH + 5 H(+)(in) = a ubiquinol + NAD(+) + 4 H(+)(out)
- NuoI, Formate hydrogenlyase subunit 6/NADH:ubiquinone oxidoreductase 23 kD subunit (chain I) (COG1143; EC 7.1.1.2): OU421_RS00920 (WP_268186698.1, 133 aa), OU421_RS03595 (WP_268187244.1, 387 aa), OU421_RS03600 (WP_268187245.1, 91 aa), OU421_RS05195 (WP_268187547.1, 126 aa), OU421_RS07940 (WP_268185545.1, 623 aa), OU421_RS11995 (WP_268186339.1, 201 aa)
  a ubiquinone + NADH + 5 H(+)(in) = a ubiquinol + NAD(+) + 4 H(+)(out)
- NuoF, NADH:ubiquinone oxidoreductase, NADH-binding 51 kD subunit (chain F) (COG1894; EC 7.1.1.2): OU421_RS07940 (WP_268185545.1, 623 aa)
  a ubiquinone + NADH + 5 H(+)(in) = a ubiquinol + NAD(+) + 4 H(+)(out)
- NuoE, NADH:ubiquinone oxidoreductase 24 kD subunit (chain E) (COG1905; EC 7.1.1.2): OU421_RS07935 (WP_268187884.1, 146 aa), OU421_RS07940 (WP_268185545.1, 623 aa)
  a ubiquinone + NADH + 5 H(+)(in) = a ubiquinol + NAD(+) + 4 H(+)(out)
Not found in this genome: NuoB (COG0377), NuoD (COG0649), NuoK (COG0713), NuoA (COG0838), NuoJ (COG0839), NuoH (COG1005), NuoN (COG1007), NuoM (COG1008), NDUFA12 (COG3761)

Pathway or system: NADH dehydrogenase.
